Tricarboxylic acid cycle in Commensalibacter melissae

Class: Carbohydrate metabolism. Proteins placed by automatic annotation (unreviewed entries).

Sub-pathway: fumarate from succinate (eukaryal route)
Step 1 of 1: succinate dehydrogenase (EC 1.3.5.1). Genes: DK869_05850 (A0A318MVJ2), DK869_05855 (A0A318N0W8)
  a quinone + succinate = fumarate + a quinol [RHEA:40523]

Sub-pathway: (S)-malate from fumarate
Step 1 of 1: fumarate hydratase (EC 4.2.1.2). Genes: fumC (DK869_01750, A0A318N7H8)
  (S)-malate = fumarate + H2O [RHEA:12460]

Sub-pathway: oxaloacetate from (S)-malate (quinone route)
Step 1 of 1: malate dehydrogenase (quinone) (EC 1.1.5.4). Genes: mqo (DK869_04715, A0A318N6Y6)
  (S)-malate + a quinone = a quinol + oxaloacetate [RHEA:46012]

Sub-pathway: isocitrate from oxaloacetate
Step 1 of 2: citrate synthase (unknown stereospecificity) (EC 2.3.3.16); citrate (Si)-synthase (EC 2.3.3.1). Genes: gltA (DK869_02655, A0A318N341)
  oxaloacetate + acetyl-CoA + H2O = citrate + CoA + H(+) [RHEA:16845]
Step 2 of 2: aconitate hydratase (EC 4.2.1.3); 2-methylisocitrate dehydratase (EC 4.2.1.99). Genes: acnA (DK869_06005, A0A318MVL9)
  citrate = D-threo-isocitrate [RHEA:10336]
  (2S,3R)-3-hydroxybutane-1,2,3-tricarboxylate = 2-methyl-cis-aconitate + H2O [RHEA:17941]

Not placed at a step:
Other members. Genes: sdhD (DK869_05845, A0A318MWV2)
